AGORA2 Catenibacterium mitsuokai ERR2221198: Lysine metabolism
Organism: Catenibacterium mitsuokai ERR2221198
5 reactions and 5 genes.

1. N-acetyl-L,L-diaminopimelate deacetylase, EC 3.5.1.47
   Water + N6-Acetyl-LL-2,6-diaminoheptanedioate <-> LL-2,6-Diaminoheptanedioate + Acetate  (cytosol)
   Genes: ERR2221198.contigs.RAST.CDS.1473 or ERR2221198.contigs.RAST.CDS.1612

2. diaminopimelate epimerase, EC 5.1.1.7
   LL-2,6-Diaminoheptanedioate <-> meso-2,6-Diaminoheptanedioate  (cytosol)
   Genes: ERR2221198.contigs.RAST.CDS.1475

3. diaminopimelate decarboxylase, EC 4.1.1.20
   meso-2,6-Diaminoheptanedioate + proton -> Carbon dioxide + L-lysine  (cytosol)
   Genes: ERR2221198.contigs.RAST.CDS.2373

4. lysine decarboxylase, EC 4.1.1.18
   proton + L-lysine -> 1,5-Diaminopentane + Carbon dioxide  (cytosol)
   Genes: ERR2221198.contigs.RAST.CDS.1546

5. L-2-Amino-6-oxopimelate conversion to 2,3,4,5-Tetrahydrodipicolinate (spontaneous)
   L-2-Amino-6-oxopimelate -> Water + proton + 2,3,4,5-Tetrahydrodipicolinate  (cytosol)